Organism: Rattus norvegicus (translated from human by orthology)
Evidence: text mining, prediction, high-throughput screens or automatic expansion of pathway diagrams; not curated as such by hand

Text-mined or predicted regulation:
- A6JJR8 acts on [this gene product] [NetworKIN; PMID 17570479]
- Cdk1 (Cyclin-dependent kinase 1) acts on [this gene product] [NetworKIN; PMID 17570479]
- A6HC66 regulates transcription of [this gene product] [HTRIdb, PAZAR, DoRothEA confidence D; PMID 19828020]
- Transcription factors without a cited paper, each regulates transcription of [this gene product]: A0A8I5ZMQ8, A6IHU9, E2f4, Esr1, Fos, Foxa1, Gata2, Gata3, Hnf4a, Prdm14, Spi1, Tal1, Tfap2c, Tp53 [PAZAR, DoRothEA confidence D]; Creb3l1 [ARACNe-GTEx, ReMap, DoRothEA confidence C]; E2f5, Elf3, Hnf1b, Irf1, Klf6, Mafg, Myc, Onecut1, Otx2, Pknox1, Smad3, Zeb2 [ReMap, DoRothEA confidence D]; Ep300 [ENCODE-proximal]; Hmbox1 [JASPAR, ReMap, DoRothEA confidence C]; Hoxb7 [HOCOMOCO, ReMap, DoRothEA confidence C]; Mitf [ARACNe-GTEx, PAZAR, DoRothEA confidence D]

Target: Asph
Identifier: A0A8I6A050